A KEGG organism pathway
Organism: Nocardioides euryhalodurans (Prokaryotes > Bacteria > Actinomycetota > Nocardioides)
The steps and any description are KEGG's general ones. This genome's genes are matched to them by orthology.

Reaction sequence 1:
(1) D-Glucose 1-phosphate => dTDP-glucose. dTTP + D-Glucose 1-phosphate <=> Diphosphate + dTDP-glucose (R02328, EC 2.7.7.24). Catalysed by glucose-1-phosphate thymidylyltransferase: rfbA (EXE57_14885).
(2) dTDP-glucose => dTDP-4-oxo-6-deoxy-D-glucose. dTDP-glucose <=> dTDP-4-oxo-6-deoxy-D-glucose + H2O (R06513, EC 4.2.1.46). Catalysed by dTDP-glucose 4,6-dehydratase: rfbB (EXE57_14880).
(3) dTDP-4-oxo-6-deoxy-D-glucose <=> dTDP-4-dehydro-beta-L-rhamnose (R06514, EC 5.1.3.13). Catalysed by dTDP-4-dehydrorhamnose 3,5-epimerase/reductase: EXE57_14875.
(4) dTDP-4-dehydro-beta-L-rhamnose => dTDP-L-rhamnose. dTDP-L-rhamnose + NADP+ <=> dTDP-4-dehydro-beta-L-rhamnose + NADPH + H+ (R02777, EC 1.1.1.133). Catalysed by dTDP-4-dehydrorhamnose 3,5-epimerase/reductase: EXE57_14875.

Further reactions:
UDP-glucose => UDP-glucuronate. UDP-glucose + H2O + 2 NAD+ <=> UDP-glucuronate + 2 NADH + 2 H+ (R00286, EC 1.1.1.22). Catalysed by UDPglucose 6-dehydrogenase: EXE57_14665.
UDP-N-acetyl-alpha-D-glucosamine => UDP-N-acetyl-2-amino-2-deoxy-D-glucuronate. UDP-N-acetyl-alpha-D-glucosamine + 2 NAD+ + H2O <=> UDP-N-acetyl-2-amino-2-deoxy-D-glucuronate + 2 NADH + 2 H+ (R00421, EC 1.1.1.136). Catalysed by UDP-N-acetyl-D-glucosamine dehydrogenase: EXE57_02085.
dTDP-4-oxo-6-deoxy-D-glucose => dTDP-4-amino-4,6-dideoxy-D-galactose. dTDP-4-amino-4,6-dideoxy-D-galactose + 2-Oxoglutarate <=> dTDP-4-oxo-6-deoxy-D-glucose + L-Glutamate (R04438, EC 2.6.1.59). Catalysed by dTDP-4-amino-4,6-dideoxygalactose transaminase: rffA (EXE57_16275).
GDP-mannose => GDP-4-dehydro-6-deoxy-D-mannose. GDP-mannose <=> GDP-4-dehydro-6-deoxy-D-mannose + H2O (R00888, EC 4.2.1.47). Catalysed by GDPmannose 4,6-dehydratase: EXE57_14890, gmd (EXE57_14895).
D-Mannose 1-phosphate <=> GDP-mannose. GTP + D-Mannose 1-phosphate <=> Diphosphate + GDP-mannose (R00885, EC 2.7.7.13). Catalysed by mannose-1-phosphate guanylyltransferase: EXE57_06570.
D-Glucose 1-phosphate <=> UDP-glucose. UTP + D-Glucose 1-phosphate <=> Diphosphate + UDP-glucose (R00289, EC 2.7.7.9). Catalysed by UTP--glucose-1-phosphate uridylyltransferase: EXE57_08615.
N-Acetyl-alpha-D-glucosamine 1-phosphate => UDP-N-acetyl-alpha-D-glucosamine. UTP + N-Acetyl-alpha-D-glucosamine 1-phosphate <=> Diphosphate + UDP-N-acetyl-alpha-D-glucosamine (R00416, EC 2.7.7.23). Catalysed by bifunctional UDP-N-acetylglucosamine pyrophosphorylase / glucosamine-1-phosphate N-acetyltransferase: glmU (EXE57_07785).

This pathway is O-Antigen nucleotide sugar biosynthesis - Nocardioides euryhalodurans.
KEGG pathway noy00541
Class: Metabolism > Glycan biosynthesis and metabolism

Modules complete in this genome:
dTDP-L-Rha biosynthesis, Glc-1P => dTDP-L-Rha (M00793)
